CTP biosynthesis via salvage pathway in Deinococcus arenae

Class: Pyrimidine metabolism. Proteins placed by automatic annotation (unreviewed entries).

Sub-pathway: CTP from cytidine
Step 1 of 3: uridine/cytidine kinase (EC 2.7.1.48). Genes: udk (GCM10008956_35040, A0A8H9L8E5)
  cytidine + ATP = CMP + ADP + H(+) [RHEA:24674]
  uridine + ATP = UMP + ADP + H(+) [RHEA:16825]
